DTDP-L-rhamnose biosynthesis in Heliophilum fasciatum

Class: Carbohydrate biosynthesis. Proteins placed by automatic annotation (unreviewed entries).

Member: dTDP-4-dehydrorhamnose 3,5-epimerase (EC 5.1.3.13). Genes: EDD73_11264 (A0A4R2RLU0), EDD73_11212 (A0A4R2RVS2)
  dTDP-4-dehydro-6-deoxy-alpha-D-glucose = dTDP-4-dehydro-beta-L-rhamnose [RHEA:16969]
Other members. Genes: EDD73_11217 (A0A4V2SWX4)
